FCRL6: predicted functional interactions
Reactome functional interaction network. Organism: Homo sapiens.

- FCRL6 has a predicted functional interaction (classifier score) with SLAMF6 (0.90), TRAV8-4 (0.89), TRBV19 (0.89), TRBV20-1 (0.88), TRBV7-6 (0.88), TRBV9 (0.89).